Organism: Zostera marina
Source: MapMan bin assignment (PLAZA 5.0)

Genes assigned to this bin (1):
- Zosma05g32030

MapMan bin: Protein translocation > peroxisome > PEX19 insertion system > PEX3-recruiting component PEX16
Identifier: 23.4.2.3
Parent bin: Protein translocation > peroxisome > PEX19 insertion system
